A KEGG organism pathway
Organism: Lacticaseibacillus pabuli (Prokaryotes > Bacteria > Bacilli > Lacticaseibacillus)
Projected from a reference pathway through KEGG orthologs, so not all of it need apply to this organism.
Only part of this genome's gene assignments is listed here.

Reactions
* Propanoyl phosphate <=> Propanoyl-CoA. Propanoyl-CoA + Orthophosphate <=> Propanoyl phosphate + CoA (R00921, EC 2.3.1.8). Catalysed by phosphate acetyltransferase: pta (PQ472_08430).
* Acetyl-CoA => Malonyl-CoA. ATP + Acetyl-CoA + HCO3- <=> ADP + Orthophosphate + Malonyl-CoA (R00742, EC 6.4.1.2). Catalysed by acetyl-CoA carboxylase carboxyl transferase subunit alpha: accA (PQ472_08245).

This pathway is Propanoate metabolism - Lacticaseibacillus pabuli.
KEGG pathway lpab00640
Class: Metabolism > Carbohydrate metabolism
